# TYRO3
Organism: Equus caballus

Ligands in cell-cell communication lists:
1. GAS6: listed by ConnectomeDB2025; inferred from the human pair; PMID 25074926, 8621659, 8939948
2. LGALS3: listed by ConnectomeDB2025; inferred from the human pair; PMID 32664510
3. PROS1: listed by ConnectomeDB2025; inferred from the human pair; PMID 25074926, 7867073, 8641360
4. TULP1: listed by ConnectomeDB2025; inferred from the human pair; PMID 20978472